1-deoxy-D-xylulose 5-phosphate biosynthesis in Mycobacterium riyadhense

Class: Metabolic intermediate biosynthesis. Proteins placed by automatic annotation (unreviewed entries).

Sub-pathway: 1-deoxy-D-xylulose 5-phosphate from D-glyceraldehyde 3-phosphate and pyruvate
Step 1 of 1: 1-deoxy-D-xylulose-5-phosphate synthase (EC 2.2.1.7). Genes: dxs (AWC22_09430, A0A1X2DG38)
  D-glyceraldehyde 3-phosphate + pyruvate + H(+) = 1-deoxy-D-xylulose 5-phosphate + CO2 [RHEA:12605]
